Target: Myo6
Organism: Rattus norvegicus (translated from human by orthology)
Evidence: text mining, prediction, high-throughput screens or automatic expansion of pathway diagrams; not curated as such by hand
Identifier: A0A8I6ACM8

Text-mined or predicted regulation:
- Tp53 (Cellular tumor antigen p53) induces transcription of Myo6 [ExTRI, GEREDB; PMID 16507995, 20576604]
- Pou4f3 (POU domain, class 4, transcription factor 3) induces transcription of Myo6 [ExTRI; PMID 24535414]
- Transcription factors without a cited paper, each regulates transcription of Myo6: A0A8I5ZMQ8, E2f4, Esr1, Foxa1, Gata3, Spi1, Tfap2c [PAZAR, DoRothEA confidence D]; A6HID6, Esr2, Foxp1 [ReMap, DoRothEA confidence D]; Tfap2a [RegNetwork, TRED, DoRothEA confidence D]